UMP biosynthesis via salvage pathway in Sanguibacteroides justesenii

Class: Pyrimidine metabolism. Proteins placed by automatic annotation (unreviewed entries).

Sub-pathway: UMP from uridine
Step 1 of 1: uridine/cytidine kinase (EC 2.7.1.48). Genes: BA92_01935 (A0A0C3RJY7)
  cytidine + ATP = CMP + ADP + H(+) [RHEA:24674]
  uridine + ATP = UMP + ADP + H(+) [RHEA:16825]
